Erythritol degradation in Allobosea caraganae

Class: Carbohydrate metabolism. Proteins placed by automatic annotation (unreviewed entries).

Member: L-erythrulose-1-phosphate isomerase (EC 5.3.1.33). Genes: tpiA (DWE98_14985, A0A370L5F6)
  L-erythrulose 1-phosphate = D-erythrulose 4-phosphate [RHEA:49588]
